Exchange and demand reactions in Pigmentibacter ruber
Subsystem of 2683196.3 (emmamglass/ProbioticsAndWomensHealth), a genome-scale metabolic model of Pigmentibacter ruber. It holds 50 reactions.

Boundary reactions, extracellular, both ways: Pyridoxol; Fe2+; D-Fructose; Citrate; L-Phenylalanine; L-Methionine; Thiamin; Ca2+; Co2+; PAN; L-Histidine; Mn2+; Na+; Nicotinamide; Adenosine; L-Alanine; Folate; L-Tyrosine; K+; Cl-; Riboflavin; Deoxyuridine; L-Leucine; Tetrathionate; BIOT; L-Tryptophan; Phosphate; L-Valine; Mg; Deoxycytidine; L-Proline; Oxaloacetate; H+; Glucose-1-phosphate; Nitrite; Ubiquinol-8; H2O; L-Arginine; L-Asparagine; L-Aspartate; L-Cysteine; L-Glutamine; L-Glutamate; Glycine; L-Isoleucine; L-Lysine; L-Serine; L-Threonine; D-Glucose.
Boundary reactions, cytosol, leaves the system: Biomass.